Organism: Fluviispira multicolorata. Proteins placed by automatic annotation (unreviewed entries).

Member: 3-hydroxyacyl-CoA dehydrogenase (EC 1.1.1.35). Genes: fadJ (GCL57_03625, A0A833JDE6), GCL57_11230 (A0A833N2Z0)
  a (3S)-3-hydroxyacyl-CoA + NAD(+) = a 3-oxoacyl-CoA + NADH + H(+) [RHEA:22432]

Pathway: fatty acid beta-oxidation (lipid metabolism) in Fluviispira multicolorata.
